FMN biosynthesis in Sinorhizobium americanum

Class: Cofactor biosynthesis. Proteins placed by automatic annotation (unreviewed entries).

Sub-pathway: FMN from riboflavin (ATP route)
Step 1 of 1: riboflavin kinase (EC 2.7.1.26); FAD synthase (EC 2.7.7.2). Genes: ribF (SAMCFNEI73_Ch0834, A0A1L3LJD9)
  riboflavin + ATP = FMN + ADP + H(+) [RHEA:14357]
  FMN + ATP + H(+) = FAD + diphosphate [RHEA:17237]
